D-glucarate degradation in Aidingimonas halophila

Class: Carbohydrate acid metabolism. Proteins placed by automatic annotation (unreviewed entries).

Sub-pathway: 2,5-dioxopentanoate from D-glucarate
Step 2 of 2: 5-dehydro-4-deoxyglucarate dehydratase (EC 4.2.1.41). Genes: SAMN05443545_107347 (A0A1H3F4K4)
  5-dehydro-4-deoxy-D-glucarate + H(+) = 2,5-dioxopentanoate + CO2 + H2O [RHEA:24608]
